One subsystem of EMBL GEMs Pedobacter heparinus DSM 2366, a genome-scale metabolic model of Pedobacter heparinus DSM 2366: 76 reactions and 4 genes.
The model file names no subsystems; reactions are grouped by the subsystem or pathway that their identifiers have in BiGG, VMH, KEGG or MetaCyc, so a group may be only a fragment of its pathway.

1. 3 hydroxyphenylacetic acid transport via diffusion extracellular to periplasm
   3 Hydroxyphenylacetic acid [extracellular space] <=> 3 Hydroxyphenylacetic acid [periplasm]
   Genes: WP_012780358.1

2. Acetate transport via diffusion (extracellular to periplasm)
   Acetate [extracellular space] <=> Acetate [periplasm]
   Genes: WP_012780333.1 or WP_015808221.1

3. Alpha-ketoglutarate transport via diffusion (extracellular to periplasm)
   2-Oxoglutarate [extracellular space] <=> 2-Oxoglutarate [periplasm]

4. D-alanyl-D-alanine (DalaDala) transport via diffusion (extracellular to periplasm)
   D-Alanyl-D-alanine [extracellular space] <=> D-Alanyl-D-alanine [periplasm]

5. L-arabinose transport via diffusion (extracellular to periplasm)
   L-Arabinose [extracellular space] <=> L-Arabinose [periplasm]

6. L-asparagine transport via diffusion (extracellular to periplasm)
   L-Asparagine [extracellular space] <=> L-Asparagine [periplasm]

7. Arsenite transport via diffusion (extracellular to periplasm)
   Arsenite [extracellular space] <=> Arsenite [periplasm]

8. Butyrate transport via diffusion (extracellular to periplasm)
   Butyrate (n-C4:0) [extracellular space] <=> Butyrate (n-C4:0) [periplasm]
   Genes: WP_012780333.1 or WP_015808221.1

9. Calcium (Ca+2) transport via diffusion (extracellular to periplasm), EC 3.6.3.8
   Calcium [extracellular space] <=> Calcium [periplasm]
   Genes: WP_012780333.1 or WP_015808221.1

10. Cadmium (Cd+2) transport via diffusion (extracellular to periplasm)
   Cadmium [extracellular space] <=> Cadmium [periplasm]
   Genes: WP_012780333.1 or WP_015808221.1

11. L-Cysteinylglycine transport via diffusion (extracellular to periplasm)
   Cys-Gly [extracellular space] <=> Cys-Gly [periplasm]

12. Cellobiose transport transport via diffusion extracellular to periplasm
   Cellobiose [extracellular space] <=> Cellobiose [periplasm]
   Genes: WP_012780358.1

13. Cellobiose transport via permease
   Cellobiose [periplasm] => Cellobiose [cytosol]

14. Chloride (Cl-1) transport via diffusion (extracellular to periplasm)
   Chloride [extracellular space] <=> Chloride [periplasm]
   Genes: WP_012780333.1 or WP_015808221.1

15. CO2 transport via diffusion (extracellular to periplasm)
   CO2 [extracellular space] <=> CO2 [periplasm]
   Genes: WP_012780333.1 or WP_015808221.1

16. Cobalt (Co+2) transport via diffusion (extracellular to periplasm)
   Co2+ [extracellular space] <=> Co2+ [periplasm]
   Genes: WP_012780333.1 or WP_015808221.1

17. Copper (Cu+2) transport via diffusion (extracellular to periplasm)
   Cu2+ [extracellular space] <=> Cu2+ [periplasm]
   Genes: WP_012780333.1 or WP_015808221.1

18. L-cysteine transport via diffusion (extracellular to periplasm)
   L-Cysteine [extracellular space] <=> L-Cysteine [periplasm]

19. D-Alanine transport via diffusion (extracellular to periplasm)
   D-Alanine [extracellular space] <=> D-Alanine [periplasm]

20. D-arabinose transport via diffusion (extracellular to periplasm)
   D Arabinose [extracellular space] <=> D Arabinose [periplasm]
   Genes: WP_012780358.1

21. Deoxyguanosine transport via diffusion (extracellular to periplasm)
   Deoxyguanosine [extracellular space] <=> Deoxyguanosine [periplasm]

22. Deoxyinosine transport via diffusion (extracellular to periplasm)
   Deoxyinosine [extracellular space] <=> Deoxyinosine [periplasm]

23. Ethanol transport via diffusion (extracellular to periplasm)
   Ethanol [extracellular space] <=> Ethanol [periplasm]
   Genes: WP_012780333.1 or WP_015808221.1

24. Iron (II) transport via diffusion (extracellular to periplasm)
   Fe2+ [extracellular space] <=> Fe2+ [periplasm]
   Genes: WP_012780333.1 or WP_015808221.1

25. Iron (III) transport via diffusion (extracellular to periplasm)
   Fe3+ [extracellular space] <=> Fe3+ [periplasm]
   Genes: WP_012780333.1 or WP_015808221.1

26. Formate transport via diffusion (extracellular to periplasm)
   Formate [extracellular space] <=> Formate [periplasm]
   Genes: WP_012780333.1 or WP_015808221.1

27. D-fructose transport via diffusion (extracellular to periplasm)
   D-Fructose [extracellular space] <=> D-Fructose [periplasm]

28. L-fucose transport via diffusion (extracellular to periplasm)
   L-Fucose [extracellular space] <=> L-Fucose [periplasm]

29. Fumarate transport via diffusion (extracellular to periplasm)
   Fumarate [extracellular space] <=> Fumarate [periplasm]

30. D-glucose 1-phosphate transport via diffusion
   D-Glucose 1-phosphate [extracellular space] <=> D-Glucose 1-phosphate [periplasm]

31. Glycero-3-phosphoethanolamine transport via diffusion (extracellular to periplasm)
   Sn-Glycero-3-phosphoethanolamine [extracellular space] <=> Sn-Glycero-3-phosphoethanolamine [periplasm]

32. D-galactose 1-phosphate transport via diffusion (extracellular to periplasm)
   Alpha-D-Galactose 1-phosphate [extracellular space] <=> Alpha-D-Galactose 1-phosphate [periplasm]

33. L-galactonate transport via diffusion (extracellular to periplasm)
   L-Galactonate [extracellular space] <=> L-Galactonate [periplasm]

34. D-galactose transport via diffusion (extracellular to periplasm)
   D-Galactose [extracellular space] <=> D-Galactose [periplasm]

35. D-galacturonate transport via diffusion (extracellular to periplasm)
   D-Galacturonate [extracellular space] <=> D-Galacturonate [periplasm]
   Genes: WP_012780333.1 or WP_015808221.1

36. D-gluconate transport via diffusion (extracellular to periplasm)
   D-Gluconate [extracellular space] <=> D-Gluconate [periplasm]

37. Glucose transport via diffusion (extracellular to periplasm)
   D-Glucose [extracellular space] <=> D-Glucose [periplasm]

38. D-glucuronat transport via diffusion (extracellular to periplasm)
   D-Glucuronate [extracellular space] <=> D-Glucuronate [periplasm]
   Genes: WP_012780333.1 or WP_015808221.1

39. L-glutamine transport via diffusion (extracellular to periplasm)
   L-Glutamine [extracellular space] <=> L-Glutamine [periplasm]

40. Glycine betaine transport via diffusion (extracellular to periplasm)
   Glycine betaine [extracellular space] <=> Glycine betaine [periplasm]

41. Glycerol transport via diffusion (extracellular to periplasm)
   Glycerol [extracellular space] <=> Glycerol [periplasm]
   Genes: WP_012780333.1 or WP_015808221.1

42. Guanosine transport via diffusion (extracellular to periplasm)
   Guanosine [extracellular space] <=> Guanosine [periplasm]

43. Glutathione transport via diffusion (extracellular to periplasm)
   Reduced glutathione [extracellular space] <=> Reduced glutathione [periplasm]

44. H2O transport via diffusion (extracellular to periplasm)
   H2O [extracellular space] <=> H2O [periplasm]
   Genes: WP_012780333.1 or WP_015808221.1 or WP_015809544.1 (can also be spontaneous)

45. Hydrogen transport via diffusion (extracellular to periplasm)
   H2 [extracellular space] <=> H2 [periplasm]
   Genes: WP_012780333.1 or WP_015808221.1

46. L-homoserine transport via diffusion (extracellular to periplasm)
   L-Homoserine [extracellular space] <=> L-Homoserine [periplasm]

47. Proton transport via diffusion (extracellular to periplasm)
   H+ [extracellular space] <=> H+ [periplasm]
   Genes: WP_012780333.1 or WP_015808221.1

48. Hexanoate transport via diffusion (extracellular to periplasm)
   Hexanoate (n-C6:0) [extracellular space] <=> Hexanoate (n-C6:0) [periplasm]

49. Hypoxanthine transport via diffusion (extracellular to periplasm)
   Hypoxanthine [extracellular space] <=> Hypoxanthine [periplasm]
   Genes: WP_012780333.1 or WP_015808221.1

50. L-isoleucine transport via diffusion (extracellular to periplasm)
   L-Isoleucine [extracellular space] <=> L-Isoleucine [periplasm]
   Genes: WP_012780333.1 or WP_015808221.1

51. Inositol transport via diffusion (extracellular to periplasm)
   Myo-Inositol [extracellular space] <=> Myo-Inositol [periplasm]

52. Potassium transport via diffusion (extracellular to periplasm)
   Potassium [extracellular space] <=> Potassium [periplasm]
   Genes: WP_012780333.1 or WP_015808221.1

53. L-alanyl-D-glutamate transport via diffusion (extracellular to periplasm)
   L-alanine-D-glutamate [extracellular space] <=> L-alanine-D-glutamate [periplasm]

54. L-leucine transport via diffusion (extracellular to periplasm)
   L-Leucine [extracellular space] <=> L-Leucine [periplasm]
   Genes: WP_012780333.1 or WP_015808221.1

55. L-lysine transport via diffusion (extracellular to periplasm)
   L-Lysine [extracellular space] <=> L-Lysine [periplasm]
   Genes: WP_012780333.1 or WP_015808221.1

56. L-Lyxose transport via diffusion (extracellular to periplasm)
   L-Lyxose [extracellular space] <=> L-Lyxose [periplasm]

57. Methanol transport via diffusion (extracellular to periplasm)
   Methanol [extracellular space] <=> Methanol [periplasm]
   Genes: WP_012780333.1 or WP_015808221.1

58. Magnesium (Mg+2) transport via diffusion (extracellular to periplasm)
   Magnesium [extracellular space] <=> Magnesium [periplasm]
   Genes: WP_012780333.1 or WP_015808221.1

59. Manganese (Mn+2) transport via diffusion (extracellular to periplasm)
   Mn2+ [extracellular space] <=> Mn2+ [periplasm]
   Genes: WP_012780333.1 or WP_015808221.1

60. Sodium transport via diffusion (extracellular to periplasm)
   Sodium [extracellular space] <=> Sodium [periplasm]
   Genes: WP_012780333.1 or WP_015808221.1

61. Ammonia transport via diffusion (extracellular to periplasm)
   Ammonium [extracellular space] <=> Ammonium [periplasm]
   Genes: WP_012780333.1 or WP_015808221.1 (can also be spontaneous)

62. Nickel transport via diffusion (extracellular to periplasm)
   Nickel [extracellular space] <=> Nickel [periplasm]
   Genes: WP_012780333.1 or WP_015808221.1

63. Nitrite transport via diffusion (extracellular to periplasm)
   Nitrite [extracellular space] <=> Nitrite [periplasm]
   Genes: WP_012780333.1 or WP_015808221.1

64. Nitrate transport via diffusion (extracellular to periplasm)
   Nitrate [extracellular space] <=> Nitrate [periplasm]
   Genes: WP_012780333.1 or WP_015808221.1

65. Oxaloacetate transport via diffusion extracellular to periplasm, EC 5.3.2.2
   Oxaloacetate [extracellular space] <=> Oxaloacetate [periplasm]

66. Phosphate transport via diffusion (extracellular to periplasm)
   Phosphate [extracellular space] <=> Phosphate [periplasm]
   Genes: WP_012780333.1 or WP_015808221.1

67. Propionate transport via diffusion
   Propionate (n-C3:0) [extracellular space] <=> Propionate (n-C3:0) [periplasm]
   Genes: WP_012780333.1 or WP_015808221.1

68. Pyruvate transport via diffusion (extracellular to periplasm)
   Pyruvate [extracellular space] <=> Pyruvate [periplasm]
   Genes: WP_012780333.1 or WP_015808221.1

69. Raffinose transport transport via diffusion extracellular to periplasm
   Raffinose [extracellular space] <=> Raffinose [periplasm]
   Genes: WP_012780358.1

70. Ribose transport via diffusion (extracellular to periplasm)
   D-Ribose [extracellular space] <=> D-Ribose [periplasm]

71. L-rhamnose transport via diffusion (extracellular to periplasm)
   L-Rhamnose [extracellular space] <=> L-Rhamnose [periplasm]

72. Shikimate transport via diffusion (extracellular to periplasm)
   Shikimate [extracellular space] <=> Shikimate [periplasm]

73. Sulfate transport via diffusion (extracellular to periplasm)
   Sulfate [extracellular space] <=> Sulfate [periplasm]
   Genes: WP_012780333.1 or WP_015808221.1

74. L-valine transport via diffusion (extracellular to periplasm)
   L-Valine [extracellular space] <=> L-Valine [periplasm]
   Genes: WP_012780333.1 or WP_015808221.1

75. D-xylose transport via diffusion (extracellular to periplasm)
   D-Xylose [extracellular space] <=> D-Xylose [periplasm]

76. Zinc (Zn+2) transport via diffusion (extracellular to periplasm)
   Zinc [extracellular space] <=> Zinc [periplasm]
   Genes: WP_012780333.1 or WP_015808221.1

Genes: WP_012780358.1, WP_012780333.1, WP_015808221.1, WP_015809544.1

Subsystem: Transport, Outer Membrane Porin